Organism: Oryza sativa ssp. indica
Source: MapMan bin assignment (PLAZA 5.0)

Genes assigned to this bin (1):
- OsR498G0307391700.01

MapMan bin: DNA damage response > nonhomologous end-joining (NHEJ) repair > Ku70-Ku80 helicase complex > component KU80
Identifier: 14.4.1.2
Parent bin: DNA damage response > nonhomologous end-joining (NHEJ) repair > Ku70-Ku80 helicase complex
